A KEGG organism pathway
Organism: Corynebacterium hindlerae (Prokaryotes > Bacteria > Actinomycetota > Corynebacterium)
The steps and any description are KEGG's general ones. This genome's genes are matched to them by orthology.

Reaction sequence 1
Step 1: Pantothenate => D-4'-Phosphopantothenate. ATP + Pantothenate <=> ADP + D-4'-Phosphopantothenate (R03018, EC 2.7.1.33). Catalysed by type I pantothenate kinase: J5O04_05885.
Step 2: D-4'-Phosphopantothenate => (R)-4'-Phosphopantothenoyl-L-cysteine. CTP + D-4'-Phosphopantothenate + L-Cysteine <=> CMP + Diphosphate + (R)-4'-Phosphopantothenoyl-L-cysteine (R04231, EC 6.3.2.5). Catalysed by phosphopantothenoylcysteine decarboxylase / phosphopantothenate---cysteine ligase: coaBC (J5O04_07765).
Step 3: (R)-4'-Phosphopantothenoyl-L-cysteine => Pantetheine 4'-phosphate. (R)-4'-Phosphopantothenoyl-L-cysteine <=> Pantetheine 4'-phosphate + CO2 (R03269, EC 4.1.1.36). Catalysed by phosphopantothenoylcysteine decarboxylase / phosphopantothenate---cysteine ligase: coaBC.
Step 4: Pantetheine 4'-phosphate <=> Dephospho-CoA. ATP + Pantetheine 4'-phosphate <=> Diphosphate + Dephospho-CoA (R03035, EC 2.7.7.3). Catalysed by pantetheine-phosphate adenylyltransferase: coaD (J5O04_08915).
Step 5: Dephospho-CoA => CoA. ATP + Dephospho-CoA <=> ADP + CoA (R00130, EC 2.7.1.24). Catalysed by dephospho-CoA kinase: J5O04_08830.

Reaction sequence 2 (genes listed for only part of it)
Step 1: L-Valine <=> 3-Methyl-2-oxobutanoic acid. L-Valine + 2-Oxoglutarate <=> 3-Methyl-2-oxobutanoic acid + L-Glutamate (R01214, EC 2.6.1.42). Catalysed by branched-chain amino acid aminotransferase: J5O04_09945.
Step 2: 3-Methyl-2-oxobutanoic acid => 2-Dehydropantoate. 5,10-Methylenetetrahydrofolate + 3-Methyl-2-oxobutanoic acid + H2O <=> Tetrahydrofolate + 2-Dehydropantoate (R01226, EC 2.1.2.11). Catalysed by 3-methyl-2-oxobutanoate hydroxymethyltransferase: panB (J5O04_04135).
Step 3: 2-Dehydropantoate <=> (R)-Pantoate. Reaction R02472. No gene is listed for this step.
Step 4: New starting compound: L-Aspartate => beta-Alanine. Reaction R00489. No gene is listed for this step.
Step 5: (R)-Pantoate + beta-Alanine => Pantothenate. ATP + (R)-Pantoate + beta-Alanine <=> AMP + Diphosphate + Pantothenate (R02473, EC 6.3.2.1). Catalysed by pantoate--beta-alanine ligase: J5O04_04140.

Further reactions
- CoA + Apo-[acyl-carrier protein] => Acyl-carrier protein + Adenosine 3',5'-bisphosphate. CoA + Apo-[acyl-carrier protein] <=> Adenosine 3',5'-bisphosphate + Acyl-carrier protein (R01625, EC 2.7.8.7). Catalysed by holo-[acyl-carrier protein] synthase: J5O04_11385; enterobactin synthetase component D / holo-[acyl-carrier protein] synthase: J5O04_07020.
- Acyl-carrier protein => Pantetheine 4'-phosphate + Apo-[acyl-carrier protein]. Acyl-carrier protein + H2O <=> Pantetheine 4'-phosphate + Apo-[acyl-carrier protein] (R01623, EC 3.1.4.14). Catalysed by [acyl-carrier-protein] phosphodiesterase: J5O04_07015.
- Pyruvate => (S)-2-Acetolactate. (S)-2-Acetolactate + CO2 <=> 2 Pyruvate (R00226, EC 2.2.1.6). Catalysed by acetolactate synthase I/II/III large subunit: J5O04_09100; acetolactate synthase I/III small subunit: ilvN (J5O04_09095).
- (S)-2-Acetolactate => (R)-2,3-Dihydroxy-3-methylbutanoate. (R)-2,3-Dihydroxy-3-methylbutanoate + NADP+ <=> (S)-2-Acetolactate + NADPH + H+ (R04439, EC 1.1.1.86). Catalysed by ketol-acid reductoisomerase: ilvC (J5O04_09090).
- (R)-2,3-Dihydroxy-3-methylbutanoate => 3-Methyl-2-oxobutanoic acid. (R)-2,3-Dihydroxy-3-methylbutanoate <=> 3-Methyl-2-oxobutanoic acid + H2O (R04441, EC 4.2.1.9). Catalysed by dihydroxy-acid dehydratase: ilvD (J5O04_09110).
- 3-Ureidopropionate => beta-Alanine. 3-Ureidopropionate + H2O <=> beta-Alanine + CO2 + Ammonia (R00905, EC 3.5.1.6). Catalysed by beta-ureidopropionase / N-carbamoyl-L-amino-acid hydrolase: J5O04_10510, J5O04_10825.
- Pantetheine => Pantetheine 4'-phosphate. ATP + Pantetheine <=> ADP + Pantetheine 4'-phosphate (R02971, EC 2.7.1.33). Catalysed by type I pantothenate kinase: J5O04_05885.
- N-((R)-Pantothenoyl)-L-cysteine => (R)-4'-Phosphopantothenoyl-L-cysteine. ATP + N-((R)-Pantothenoyl)-L-cysteine <=> ADP + (R)-4'-Phosphopantothenoyl-L-cysteine (R04391, EC 2.7.1.33). Catalysed by type I pantothenate kinase: J5O04_05885.

Other genes on the map
- /: holo-[acyl-carrier protein] synthase [EC:6.3.2.14 2.7.8.7]

This pathway is Pantothenate and CoA biosynthesis - Corynebacterium hindlerae.
KEGG pathway chin00770
Class: Metabolism > Metabolism of cofactors and vitamins

Modules complete in this genome
- Valine/isoleucine biosynthesis, pyruvate => valine / 2-oxobutanoate => isoleucine (M00019)
- Coenzyme A biosynthesis, pantothenate => CoA (M00120)
